Protein homeostasis > ubiquitin-proteasome system > 26S proteasome > 20S core particle > alpha-type components > component alpha type-4
Eragrostis curvula, MapMan bin assignment (PLAZA 5.0)

Identifier: 19.2.5.1.1.4
Parent bin: Protein homeostasis > ubiquitin-proteasome system > 26S proteasome > 20S core particle > alpha-type components

Genes assigned to this bin (3):
- EJB05_43708
- EJB05_47730
- EJB05_47779
